Organism: Eragrostis curvula
Source: MapMan bin assignment (PLAZA 5.0)

Genes assigned to this bin (12):
EJB05_06003, EJB05_17352, EJB05_19508, EJB05_38408, EJB05_39611, EJB05_44773, EJB05_45277, EJB05_45783, EJB05_45784, EJB05_45785, EJB05_46187, EJB05_55266

MapMan bin: Solute transport > channels > mechanosensitive ion channel (MSL)
Identifier: 24.3.5
Parent bin: Solute transport > channels
